A KEGG organism pathway
Organism: Flaviramulus sp. BrNp1-15 (Prokaryotes > Bacteria > Bacteroidota > Flaviramulus)
The steps and any description are KEGG's general ones. This genome's genes are matched to them by orthology.

Reactions
  L-Aspartate => 4-Phospho-L-aspartate. ATP + L-Aspartate <=> ADP + 4-Phospho-L-aspartate (R00480, EC 2.7.2.4). Catalysed by aspartate kinase: MBM09_00845, MBM09_03050; bifunctional aspartokinase / homoserine dehydrogenase 1: thrA (MBM09_09465), thrA (MBM09_15440).
  Sulfate => Adenylyl sulfate. ATP + Sulfate <=> Diphosphate + Adenylyl sulfate (R00529, EC 2.7.7.4). Catalysed by sulfate adenylyltransferase subunit 1: MBM09_15405; sulfate adenylyltransferase subunit 2: cysD (MBM09_15410).
  Pyruvate + L-Aspartate 4-semialdehyde => (2S,4S)-4-Hydroxy-2,3,4,5-tetrahydrodipicolinate. L-Aspartate 4-semialdehyde + Pyruvate <=> (2S,4S)-4-Hydroxy-2,3,4,5-tetrahydrodipicolinate + H2O (R10147, EC 4.3.3.7). Catalysed by 4-hydroxy-tetrahydrodipicolinate synthase: dapA (MBM09_06490).
  (2S,4S)-4-Hydroxy-2,3,4,5-tetrahydrodipicolinate => 2,3,4,5-Tetrahydrodipicolinate. 2,3,4,5-Tetrahydrodipicolinate + NAD+ + H2O <=> (2S,4S)-4-Hydroxy-2,3,4,5-tetrahydrodipicolinate + NADH + H+ (R04198, EC 1.17.1.8). Catalysed by 4-hydroxy-tetrahydrodipicolinate reductase: dapB (MBM09_04880).
  (2S,4S)-4-Hydroxy-2,3,4,5-tetrahydrodipicolinate => 2,3,4,5-Tetrahydrodipicolinate. 2,3,4,5-Tetrahydrodipicolinate + NADP+ + H2O <=> (2S,4S)-4-Hydroxy-2,3,4,5-tetrahydrodipicolinate + NADPH + H+ (R04199, EC 1.17.1.8). Catalysed by 4-hydroxy-tetrahydrodipicolinate reductase: dapB.

Other genes on the map
  MBM09_01440: aspartate-semialdehyde dehydrogenase [K00133; EC 1.2.1.11]

The pathway described above: Monobactam biosynthesis - Flaviramulus sp. BrNp1-15
KEGG pathway sabu00261
Class: Metabolism > Biosynthesis of other secondary metabolites

Monobactams are beta-lactam antibiotics containing a monocyclic beta-lactam nucleus, which is structurally different from penicillin and cephalosporin core structures with another fused ring. This diagram shows biosynthesis of nocardicin A, a naturally occurring monobactam, via the pentapeptide formed by condensation of L-4-hydroxyphenylglycine (L-pHPG), L-arginine and L-serine. Other naturally occurring monobactams are also shown but the biosynthetic pathway is not yet fully characterized. Sulfazecin and other 3-aminomonobactamic acid derivatives are derived from serine or threonine, and tabtoxinine-beta-lactam is a phytotoxin. Aztreonam, a synthetic monobactam originally isolated as SQ 26,180 from Chromobacterium violaceum, is the first clinically used monobactam.
